CDP-diacylglycerol biosynthesis in Brevibacterium picturae

Class: Phospholipid metabolism. Proteins placed by automatic annotation (unreviewed entries).

Sub-pathway: CDP-diacylglycerol from sn-glycerol 3-phosphate
Step 3 of 3: phosphatidate cytidylyltransferase (EC 2.7.7.41). Genes: SAMN04489751_3315 (A0A1H1WDN8)
  a 1,2-diacyl-sn-glycero-3-phosphate + CTP + H(+) = a CDP-1,2-diacyl-sn-glycerol + diphosphate [RHEA:16229]
